One subsystem of EMBL GEMs Rhodococcus triatomae DSM 44892, a genome-scale metabolic model of Rhodococcus triatomae DSM 44892: 5 reactions and 3 genes.
The model file names no subsystems; reactions are grouped by the subsystem or pathway that their identifiers have in BiGG, VMH, KEGG or MetaCyc, so a group may be only a fragment of its pathway.

- 4-Hydroxybenzoate + H+ + NADPH + O2 -> H2O + NADP+ + 3,4-Dihydroxybenzoate in the cytosol. 4 hydroxybenzoate NADPHoxygen oxidoreductase  3 hydroxylating (EC 1.14.13.33), encoded by WP_072738050.1.
- O2 + 3,4-Dihydroxybenzoate -> 2 H+ + Cis,cis-Butadiene-1,2,4-tricarboxylate in the cytosol. Protocatechuate 3 4 dioxygenase (EC 1.13.11.3), no gene assigned.
- H+ + Cis,cis-Butadiene-1,2,4-tricarboxylate -> 4-Carboxymuconolactone in the cytosol. MUCCY kt (EC 5.5.1.2), no gene assigned.
- H2O + 5-Oxo-4,5-dihydrofuran-2-acetate -> H+ + 3-Oxoadipate in the cytosol. 3-oxoadipate enol-lactone hydrolase (EC 3.1.1.24), encoded by WP_072739126.1 or WP_072739888.1.
- Succinyl-CoA + 3-Oxoadipate -> 3-Oxoadipyl-CoA + Succinate in the cytosol. 3-oxoadipate CoA-transferase (EC 2.8.3.6), no gene assigned.

Subsystem: Aromatic Compounds Degradation, B Ketoadipate pathway